pyrimidine deoxyribonucleotides de novo biosynthesis II

Organism: Amborella trichopoda
Source: AmborellaCyc enzyme list, placed on PMN pathways by enzyme name (computationally predicted pathway/genome database)

Reactions in order:
1. formate + CTP + H+ => dCTP + CO2 + H2O (EC 1.1.98.6; RXN0-723)
   no enzyme is linked to this step in the database
2. H+ + H2O + dCTP => ammonium + dUTP (EC 3.5.4.13; DCTP-DEAM-RXN)
   no enzyme is linked to this step in the database
3. formate + UTP + H+ => dUTP + CO2 + H2O (EC 1.1.98.6; RXN0-724)
   no enzyme is linked to this step in the database
4. dUTP + H2O => H+ + dUMP + diphosphate (EC 3.6.1.23, 3.6.1.9; DUTP-PYROP-RXN)
   enzyme: dUTP diphosphatase, encoded by V1.0_SCAFFOLD00171.19
   follows step 2
5. a 5,10-methylenetetrahydrofolate + dUMP => dTMP + a 7,8-dihydrofolate (EC 2.1.1.45; THYMIDYLATESYN-RXN)
   enzyme: thymidylate synthase, encoded by V1.0_SCAFFOLD00014.45
6. ATP + dTMP => ADP + dTDP (EC 2.7.4.12, 2.7.4.13, 2.7.4.9; DTMPKI-RXN)
   enzyme: dTMP kinase, encoded by V1.0_SCAFFOLD00064.49, V1.0_SCAFFOLD00078.155
7. ATP + dTDP => ADP + dTTP (EC 2.7.4.6; DTDPKIN-RXN)
   no enzyme is linked to this step in the database

Genes (4): V1.0_SCAFFOLD00171.19, V1.0_SCAFFOLD00014.45, V1.0_SCAFFOLD00064.49, V1.0_SCAFFOLD00078.155

Identifier: PWY-7187
Pathway class: Pyrimidine Deoxyribonucleotide De Novo Biosynthesis
Part of: superpathway of pyrimidine deoxyribonucleotides de novo biosynthesis (E. coli)
Linked pathways: dCTP -> pyrimidine deoxyribonucleotides de novo biosynthesis I
Evidence in the reference record: experimental
